Acetyl-CoA biosynthesis in Thermoanaerobacterium aotearoense SCUT27

Class: Metabolic intermediate biosynthesis. Proteins placed by automatic annotation (unreviewed entries).

Sub-pathway: acetyl-CoA from acetate
Step 1 of 2: acetate kinase (EC 2.7.2.1). Genes: ackA (V518_1311, W9EFN3)
  acetate + ATP = acetyl phosphate + ADP [RHEA:11352]
